Protein lipoylation via endogenous pathway in Lacipirellula parvula

Class: Protein modification. Proteins placed by automatic annotation (unreviewed entries).

Sub-pathway: protein N(6)-(lipoyl)lysine from octanoyl-[acyl-carrier-protein]
Step 2 of 2: lipoyl synthase (EC 2.8.1.8). Genes: lipA (PLANPX_2732, A0A5K7X8Y3)
  [[Fe-S] cluster scaffold protein carrying a second [4Fe-4S](2+) cluster] + N(6)-octanoyl-L-lysyl-[protein] + 2 oxidized [2Fe-2S]-[ferredoxin] + 2 S-adenosyl-L-methionine + 4 H(+) = [[Fe-S] cluster scaffold protein] + N(6)-[(R)-dihydrolipoyl]-L-lysyl-[protein] + 4 Fe(3+) + 2 hydrogen sulfide + 2 5'-deoxyadenosine + 2 L-methionine + 2 reduced [2Fe-2S]-[ferredoxin] [RHEA:16585]
